# Proteasome - Penaeus japonicus (kuruma prawn)
KEGG pathway pja03050
Organism: Penaeus japonicus (kuruma prawn) (Eukaryotes > Animals > other Arthropods > Crustaceans)
Genes are placed on KEGG's reference pathway by orthology. The organism may not use every step.
Class: Genetic Information Processing > Folding, sorting and degradation

[Genes]
* LOC122267309 (122267309): 20S proteasome subunit alpha 6 [K02725; EC 3.4.25.1]
* Prosalpha2 (122251755): 20S proteasome subunit alpha 2 [K02726; EC 3.4.25.1]
* Prosalpha7 (122245424): 20S proteasome subunit alpha 7 [K02727; EC 3.4.25.1]
* Prosalpha3 (122249026): 20S proteasome subunit alpha 3 [K02728; EC 3.4.25.1]
* Prosalpha5 (122266352): 20S proteasome subunit alpha 5 [K02729; EC 3.4.25.1]
* 122258494: 20S proteasome subunit alpha 1 [K02730; EC 3.4.25.1]
* Prosalpha4 (122260896): 20S proteasome subunit alpha 4 [K02731; EC 3.4.25.1]
* Prosbeta6 (122246493): 20S proteasome subunit beta 6 [K02732; EC 3.4.25.1]
* LOC122243257 (122243257): 20S proteasome subunit beta 4 [K02734; EC 3.4.25.1]
* Prosbeta3 (122259763): 20S proteasome subunit beta 3 [K02735; EC 3.4.25.1]
* Prosbeta7 (122252416): 20S proteasome subunit beta 7 [K02736; EC 3.4.25.1]
* Prosbeta5 (122243227): 20S proteasome subunit beta 5 [K02737; EC 3.4.25.1]
* Prosbeta1 (122258853): 20S proteasome subunit beta 1 [K02738; EC 3.4.25.1]
* 122250592: 20S proteasome subunit beta 2 [K02739; EC 3.4.25.1]
* Rpn1 (122248708): 26S proteasome regulatory subunit N1 [K03028]
* Rpn10 (122259249): 26S proteasome regulatory subunit N10 [K03029]
* Rpn11 (122263339): 26S proteasome regulatory subunit N11 [K03030]
* LOC122263909 (122263909): 26S proteasome regulatory subunit N12 [K03031]
* Rpn2 (122254575): 26S proteasome regulatory subunit N2 [K03032]
* Rpn3 (122262387): 26S proteasome regulatory subunit N3 [K03033]
* Rpn5 (122253165): 26S proteasome regulatory subunit N5 [K03035]
* Rpn6 (122246512): 26S proteasome regulatory subunit N6 [K03036]
* Rpn7 (122255382): 26S proteasome regulatory subunit N7 [K03037]
* Rpn8 (122262053): 26S proteasome regulatory subunit N8 [K03038]
* Rpn9 (122257309): 26S proteasome regulatory subunit N9 [K03039]
* Rpt1 (122246506): 26S proteasome regulatory subunit T1 [K03061]
* Rpt2 (122257306): 26S proteasome regulatory subunit T2 [K03062]
* 122243423: 26S proteasome regulatory subunit T3 [K03063]
* 122246037: 26S proteasome regulatory subunit T4 [K03064]
* 122267912: 26S proteasome regulatory subunit 6A-B-like [K03065]
* Rpt6 (122253404): 26S proteasome regulatory subunit T6 [K03066]
* Rpn13 (122256272): 26S proteasome regulatory subunit N13 [K06691]
* 122262525: 26S proteasome regulatory subunit N4 [K06693]
* REG (122253003): proteasome activator subunit 3 (PA28 gamma) [K06698]
* 122264736: proteasome activator subunit 4 [K06699]
* Sem1 (122250435): 26 proteasome complex subunit DSS1 [K10881]
* 122242642: proteasome maturation protein [K11599]
